MapMan bin: Carbohydrate metabolism > gluconeogenesis
Species: Oryza sativa Japonica Group
Database: MapMan bin assignment (MapMan store resource 541)
Identifier: 3.10
Parent bin: Carbohydrate metabolism
Child terms with annotated genes: Carbohydrate metabolism > gluconeogenesis > phosphoenolpyruvate carboxykinase (2); Carbohydrate metabolism > gluconeogenesis > pyruvate orthophosphate dikinase activity (3); Carbohydrate metabolism > gluconeogenesis > cytosolic fructose-1,6-bisphosphatase (2)

Carbohydrate metabolism > gluconeogenesis > phosphoenolpyruvate carboxykinase (2):
LOC4348268, LOC4332293

Carbohydrate metabolism > gluconeogenesis > pyruvate orthophosphate dikinase activity (3):
- LOC4333181 (pyruvate, phosphate dikinase 2-like)
- LOC4338750 (pyruvate, phosphate dikinase 1, chloroplastic-like)
- LOC4343450 (probable pyruvate, phosphate dikinase regulatory protein, chloroplastic)

Carbohydrate metabolism > gluconeogenesis > cytosolic fructose-1,6-bisphosphatase (2):
- LOC4325071 (fructose-1,6-bisphosphatase, cytosolic)
- LOC4338912 (fructose-1,6-bisphosphatase, cytosolic)
